Clusters of the STRING functional association network
Organism: Mesotoga prima MesG1.Ag.4.2
Each line gives the genes, then the name.

AFK06139.1, AFK06724.1, AFK06782.1, AFK06783.1, AFK07702.1, AFK08011.1, AFK08012.1, AFK08016.1, AFK08017.1, AFK08241.1 -> Iron ion binding, and Rubredoxin-oxygen oxidoreductase
AFK06724.1, AFK06782.1, AFK06783.1, AFK07702.1, AFK08241.1 -> Superoxide reductase activity, and Iron ion transport
AFK05897.1, AFK05898.1, AFK05899.1, AFK06660.1, AFK06661.1, AFK06662.1, AFK06663.1, AFK06664.1, AFK06665.1, AFK06733.1, AFK06734.1, AFK07661.1 -> Mixed, incl. Oxidoreductase activity, acting on a sulfur group of donors, and tRNA 3-end processing
AFK05897.1, AFK05898.1, AFK05899.1, AFK06733.1, AFK06734.1, AFK07661.1 -> Mixed, incl. Thioredoxin domain, and Cytochrome complex assembly
AFK06660.1, AFK06661.1, AFK06662.1, AFK06663.1, AFK06664.1, AFK06665.1 -> Mixed, incl. Oxidoreductase activity, acting on a sulfur group of donors, NAD(P) as acceptor, and tRNA 3-end processing
AFK05814.1, AFK05815.1, AFK05816.1, AFK05817.1, AFK05818.1, AFK05819.1, AFK05820.1, AFK05821.1, AFK05822.1, AFK05823.1, AFK06550.1, AFK06551.1, AFK06552.1, AFK06556.1, AFK06557.1, AFK06558.1, AFK07329.1 -> Mixed, incl. Porphyrin and chlorophyll metabolism, and Methionine metabolic process
AFK05814.1, AFK05815.1, AFK05816.1, AFK05817.1, AFK05818.1, AFK05819.1, AFK05820.1, AFK05821.1, AFK05822.1, AFK05823.1, AFK06557.1, AFK07329.1 -> Mixed, incl. Porphyrin and chlorophyll metabolism, and S-methyltransferase activity
AFK05814.1, AFK05815.1, AFK05816.1, AFK05818.1, AFK05821.1, AFK06557.1 -> UROD/MetE-like superfamily, and Heme
AFK06550.1, AFK06551.1, AFK06552.1, AFK06556.1, AFK06558.1 -> Mixed, incl. 2-thiouracil desulfurase, and Peptidase M23
AFK05798.1, AFK05799.1, AFK05800.1, AFK05922.1, AFK05923.1, AFK05924.1, AFK05925.1, AFK05926.1, AFK05927.1, AFK05928.1, AFK05966.1, AFK06075.1, AFK06816.1, AFK06817.1, AFK06818.1, AFK06919.1, AFK06983.1, AFK06984.1, AFK06985.1, AFK06986.1, AFK07351.1, AFK07352.1, AFK07353.1, AFK07354.1, AFK07355.1, AFK07414.1, AFK07415.1, AFK07416.1, AFK07417.1, AFK07418.1, AFK07680.1, AFK07681.1, AFK07682.1, AFK07683.1, AFK07684.1, AFK07685.1, AFK07686.1, AFK07772.1, AFK07773.1, AFK07774.1, AFK07775.1, AFK07776.1, AFK07777.1, AFK08057.1, AFK08237.1, AFK08238.1, AFK08239.1, AFK08240.1, AFK08247.1, AFK08248.1 -> Mixed, incl. ABC-2 transporter, and ABC transporter-like, ATP-binding domain
AFK05922.1, AFK05923.1, AFK05924.1, AFK05925.1, AFK05926.1, AFK05927.1, AFK05928.1, AFK05966.1, AFK06075.1, AFK06816.1, AFK06817.1, AFK06818.1, AFK06919.1, AFK06983.1, AFK06984.1, AFK06985.1, AFK06986.1, AFK07351.1, AFK07352.1, AFK07353.1, AFK07354.1, AFK07355.1, AFK07414.1, AFK07415.1, AFK07416.1, AFK07417.1, AFK07418.1, AFK07680.1, AFK07681.1, AFK07682.1, AFK07683.1, AFK07684.1, AFK07685.1, AFK07686.1, AFK08057.1, AFK08237.1, AFK08238.1, AFK08239.1, AFK08240.1, AFK08247.1, AFK08248.1 -> Mixed, incl. ABC-2 transporter, and ABC transporter-like, ATP-binding domain
AFK05922.1, AFK05923.1, AFK05924.1, AFK05925.1, AFK05926.1, AFK05927.1, AFK05928.1, AFK05966.1, AFK06075.1, AFK06816.1, AFK06817.1, AFK06818.1, AFK06919.1, AFK06983.1, AFK06984.1, AFK06985.1, AFK06986.1, AFK07351.1, AFK07352.1, AFK07353.1, AFK07354.1, AFK07355.1, AFK07414.1, AFK07415.1, AFK07416.1, AFK07417.1, AFK07418.1, AFK08057.1, AFK08237.1, AFK08238.1, AFK08239.1, AFK08240.1, AFK08247.1, AFK08248.1 -> Mixed, incl. ABC-2 type transporter, and DNA-binding transcription factor activity
AFK05922.1, AFK05923.1, AFK05924.1, AFK05925.1, AFK05926.1, AFK05927.1, AFK05928.1, AFK05966.1, AFK06075.1, AFK06816.1, AFK06817.1, AFK06818.1, AFK06919.1, AFK06983.1, AFK06984.1, AFK06985.1, AFK06986.1, AFK07351.1, AFK07352.1, AFK07353.1, AFK07354.1, AFK07355.1, AFK08057.1, AFK08237.1, AFK08238.1, AFK08239.1, AFK08240.1, AFK08247.1, AFK08248.1 -> Mixed, incl. ABC-2 transporter, and Type 1 protein exporter
AFK05922.1, AFK05923.1, AFK05924.1, AFK05925.1, AFK05926.1, AFK05927.1, AFK05928.1, AFK05966.1, AFK06075.1, AFK06816.1, AFK06817.1, AFK06818.1, AFK06919.1, AFK06983.1, AFK06984.1, AFK06985.1, AFK06986.1, AFK08057.1, AFK08237.1, AFK08238.1, AFK08239.1, AFK08240.1, AFK08247.1, AFK08248.1 -> Mixed, incl. ABC-2 type transporter, and Type 1 protein exporter
AFK05922.1, AFK05923.1, AFK05924.1, AFK05925.1, AFK05926.1, AFK05927.1, AFK05928.1, AFK05966.1, AFK06075.1, AFK06919.1, AFK08057.1, AFK08237.1, AFK08238.1, AFK08239.1, AFK08240.1 -> Mixed, incl. ABC-2 type transporter, and Pectin lyase fold
AFK05927.1, AFK05928.1, AFK05966.1, AFK06075.1, AFK06919.1, AFK08057.1, AFK08237.1, AFK08238.1, AFK08239.1, AFK08240.1 -> Mixed, incl. ABC-2 type transporter, and Pectin lyase fold
AFK06075.1, AFK08237.1, AFK08238.1, AFK08239.1, AFK08240.1 -> ABC-2 type transporter, and Glycoside transport
AFK05927.1, AFK05928.1, AFK05966.1, AFK06919.1, AFK08057.1 -> Pectin lyase fold, and Glycoside transport
AFK05922.1, AFK05923.1, AFK05924.1, AFK05925.1, AFK05926.1 -> Mixed, incl. Domain of unknown function DUF3887, and Aminoacyltransferase activity
AFK06816.1, AFK06817.1, AFK06818.1, AFK08247.1, AFK08248.1 -> Type 1 protein exporter, and Iron-sulfur cluster-binding domain
AFK07351.1, AFK07352.1, AFK07353.1, AFK07354.1, AFK07355.1 -> Mixed, incl. ABC-2 type transporter, and Transcription regulators MarR/SlyA-like
AFK07414.1, AFK07415.1, AFK07416.1, AFK07417.1, AFK07418.1 -> Mixed, incl. ABC-2 type transporter, and Helix_turn_helix multiple antibiotic resistance protein
AFK07680.1, AFK07681.1, AFK07682.1, AFK07683.1, AFK07684.1, AFK07685.1, AFK07686.1 -> Mixed, incl. RNA phosphodiester bond hydrolysis, exonucleolytic, and ABC-2 type transporter
AFK07772.1, AFK07773.1, AFK07774.1, AFK07775.1, AFK07776.1, AFK07777.1 -> Mixed, incl. PmbA/TldA metallopeptidase domain 1, and Putative nitroreductase TM1586
era, aspS, ispH, AFK06747.1, der, rsmA -> Mixed, incl. Ferrous iron transport protein B, and beta-Alanine metabolism
AFK05904.1, AFK05905.1, AFK05910.1, AFK05911.1, AFK06098.1, lgt, AFK06797.1, AFK06798.1, AFK06799.1, AFK07826.1, AFK07827.1, AFK07828.1, AFK07833.1, AFK07839.1, AFK07967.1, AFK07968.1, AFK07969.1, AFK07970.1, AFK07971.1 -> Mixed, incl. Glycerolipid metabolic process, and Glutamate mutase epsilon subunit
AFK05904.1, AFK05905.1, AFK05910.1, AFK05911.1, AFK06098.1, lgt, AFK06797.1, AFK06798.1, AFK06799.1, AFK07826.1, AFK07827.1, AFK07828.1, AFK07833.1, AFK07839.1 -> Mixed, incl. Glycerolipid metabolic process, and Glutamate mutase epsilon subunit
AFK06098.1, AFK07826.1, AFK07827.1, AFK07828.1, AFK07833.1, AFK07839.1 -> Mixed, incl. Glycerolipid biosynthetic process, and FecCD transport family
AFK05904.1, AFK05905.1, AFK05910.1, AFK05911.1, lgt -> Opine dehydrogenase, and Glutamate mutase epsilon subunit
AFK07967.1, AFK07968.1, AFK07969.1, AFK07970.1, AFK07971.1 -> Mixed, incl. Lon protease, and Regulation of signaling
AFK05806.1, AFK05876.1, AFK05877.1, AFK05960.1, AFK05993.1, AFK05994.1, AFK06332.1, AFK06340.1, AFK06342.1, AFK06343.1, AFK06344.1, AFK06345.1, AFK06346.1, AFK06586.1, AFK06654.1, AFK06655.1, AFK06887.1, AFK06888.1, AFK06996.1, AFK06997.1, AFK07239.1, AFK07240.1, AFK07241.1, AFK07242.1, AFK07243.1, AFK07244.1, AFK07341.1, AFK07342.1, AFK07343.1, AFK07346.1, AFK07404.1, AFK07405.1, AFK07406.1, AFK07409.1, AFK07631.1, lolD, AFK07633.1, AFK07634.1, AFK07635.1, AFK07679.1, AFK07851.1, AFK07870.1, AFK07885.1, AFK07886.1, AFK07889.1, AFK07890.1, AFK07891.1, AFK07999.1, AFK08008.1, AFK08009.1, AFK08018.1, AFK08107.1, AFK08117.1, AFK08118.1, AFK08119.1, AFK08120.1, def-2, AFK08143.1, AFK08260.1 -> Mostly uncharacterized, incl. MacB, ATP-binding domain, and FMN binding
AFK05876.1, AFK05960.1, AFK05993.1, AFK05994.1, AFK06340.1, AFK06342.1, AFK06343.1, AFK06346.1, AFK06654.1, AFK06655.1, AFK06887.1, AFK06888.1, AFK07239.1, AFK07240.1, AFK07241.1, AFK07242.1, AFK07243.1, AFK07244.1, AFK07341.1, AFK07342.1, AFK07343.1, AFK07346.1, AFK07404.1, AFK07405.1, AFK07406.1, AFK07409.1, AFK07631.1, lolD, AFK07633.1, AFK07634.1, AFK07635.1, AFK07679.1, AFK07851.1, AFK07870.1, AFK07885.1, AFK07886.1, AFK07889.1, AFK07890.1, AFK07891.1, AFK07999.1, AFK08008.1, AFK08009.1, AFK08018.1, AFK08107.1, AFK08117.1, AFK08118.1, AFK08119.1, AFK08120.1, def-2, AFK08143.1 -> Mostly uncharacterized, incl. MacB, ATP-binding domain, and Carotenoid metabolic process
AFK05876.1, AFK05960.1, AFK05993.1, AFK05994.1, AFK06654.1, AFK06655.1, AFK06887.1, AFK06888.1, AFK07631.1, AFK07679.1, AFK07851.1, AFK07870.1, AFK07885.1, AFK07886.1, AFK07889.1, AFK07890.1, AFK07891.1, AFK07999.1, AFK08008.1, AFK08009.1, AFK08018.1, AFK08107.1, AFK08117.1, AFK08118.1, AFK08119.1, AFK08120.1, def-2, AFK08143.1 -> Mixed, incl. Carotenoid metabolic process, and FMN binding
AFK05876.1, AFK05993.1, AFK05994.1, AFK06654.1, AFK06655.1, AFK06887.1, AFK06888.1, AFK07679.1, AFK07851.1, AFK07870.1, AFK07885.1, AFK07886.1, AFK07889.1, AFK07890.1, AFK07891.1, AFK07999.1, AFK08107.1, AFK08117.1, AFK08118.1, AFK08119.1, AFK08120.1, def-2, AFK08143.1 -> Mostly uncharacterized, incl. Amine oxidase, and Flavodoxin domain
AFK05876.1, AFK05993.1, AFK05994.1, AFK06654.1, AFK06655.1, AFK06887.1, AFK06888.1, AFK07679.1, AFK07851.1, AFK07870.1, AFK07885.1, AFK07886.1, AFK07999.1, AFK08107.1 -> Mixed, incl. Flavodoxin domain, and DDE transposase sub-family
AFK05876.1, AFK06654.1, AFK06655.1, AFK07679.1, AFK07999.1, AFK08107.1 -> Mixed, incl. Flavodoxin domain, and Cyclase activity
AFK08117.1, AFK08118.1, AFK08119.1, AFK08120.1, def-2, AFK08143.1 -> Mixed, incl. Amine oxidase, and SnoaL-like domain
AFK06346.1, AFK07239.1, AFK07240.1, AFK07241.1, AFK07242.1, AFK07243.1, AFK07244.1, AFK07341.1, AFK07342.1, AFK07343.1, AFK07346.1, AFK07404.1, AFK07405.1, AFK07406.1, AFK07409.1, lolD, AFK07633.1, AFK07634.1, AFK07635.1 -> Mixed, incl. MacB, ATP-binding domain, and ABC3 transporter permease protein domain
AFK06346.1, AFK07341.1, AFK07342.1, AFK07343.1, AFK07346.1, AFK07404.1, AFK07405.1, AFK07406.1, AFK07409.1, lolD, AFK07633.1, AFK07634.1, AFK07635.1 -> Mixed, incl. FtsX-like permease family, and L-methylmalonyl-CoA metabolic process
AFK06346.1, AFK07341.1, AFK07342.1, AFK07343.1, AFK07346.1 -> MacB, ATP-binding domain, and MacB-like periplasmic core domain
